Terpenoid backbone biosynthesis in Lactobacillus ingluviei str Autruche 4
Subsystem of AGORA2 Lactobacillus ingluviei str Autruche 4, a genome-scale metabolic model of Lactobacillus ingluviei str Autruche 4, version 2.01. It holds 6 reactions and 4 genes.
Reactions are grouped by the subsystem they have in other AGORA2 strains.

- 4-(cytidine 5-diphospho)-2-C-methyl-D-erythritol + ATP -> 2-phospho-4-(cytidine 5-diphospho)-2-C-methyl-D-erythritol + ADP + H+ in the cytoplasm. 4-(cytidine 5-diphospho)-2-C-methyl-D-erythritol kinase (EC 2.7.1.148), encoded by BN54_RS07180. MetaNetX MNXR1102.
- Glyceraldehyde 3-phosphate + H+ + Pyruvate -> CO2 + 1-deoxy-D-xylulose 5-phosphate in the cytoplasm. 1-deoxy-D-xylulose 5-phosphate synthase (EC 4.1.3.37), encoded by BN54_RS00465 or BN54_RS02275. MetaNetX MNXR55306.
- 2-trans,6-trans,10-trans-geranylgeranyl diphosphate(3-) + Isopentenyl diphosphate -> all-trans-Pentaprenyl diphosphate + Diphosphate in the cytoplasm. geranylgeranyltranstransferase (EC 2.5.1.81), encoded by BN54_RS05680. MetaNetX MNXR71442.
- Isopentenyl diphosphate + all-trans-Pentaprenyl diphosphate -> all-trans-Hexaprenyl diphosphate + Diphosphate in the cytoplasm. trans-pentaprenyltranstransferase (EC 2.5.1.90), encoded by BN54_RS05680. MetaNetX MNXR74519.
- all-trans-Hexaprenyl diphosphate + Isopentenyl diphosphate -> all-trans-Heptaprenyl diphosphate + Diphosphate in the cytoplasm. trans-hexaprenyltranstransferase (EC 2.5.1.30), encoded by unknown gene and BN54_RS05680. MetaNetX MNXR69238.
- all-trans-Heptaprenyl diphosphate + Isopentenyl diphosphate -> all-trans-Octaprenyl diphosphate + Diphosphate in the cytoplasm. all-trans-Heptaprenyltransferase (EC 2.5.1.90), no gene assigned. MetaNetX MNXR74518.

Genes: BN54_RS07180, BN54_RS00465, BN54_RS02275, BN54_RS05680